# Photosynthesis > photophosphorylation > photosystem II > assembly > assembly factor (Psb29)

Organism: Lolium perenne
Source: MapMan bin assignment (PLAZA 5.0)

Genes assigned to this bin (1):
- V3.Lp_chr2_0G6920

Identifier: 1.1.1.3.10
Parent bin: Photosynthesis > photophosphorylation > photosystem II > assembly
